Valine, leucine and isoleucine degradation - Cellulomonas gilvus
KEGG pathway cga00280
Organism: Cellulomonas gilvus (Prokaryotes > Bacteria > Actinomycetota > Cellulomonas)
Projected from a reference pathway through KEGG orthologs, so not all of it need apply to this organism.
Only part of this genome's gene assignments is listed here.
Class: Metabolism > Amino acid metabolism

## Reactions
* L-Leucine <=> 4-Methyl-2-oxopentanoate. L-Leucine + 2-Oxoglutarate <=> 4-Methyl-2-oxopentanoate + L-Glutamate (R01090, EC 2.6.1.42). Catalysed by branched-chain amino acid aminotransferase: Celgi_1567, Celgi_2378.
* 4-Methyl-2-oxopentanoate + Thiamin diphosphate => 3-Methyl-1-hydroxybutyl-ThPP. 4-Methyl-2-oxopentanoate + Thiamin diphosphate <=> 3-Methyl-1-hydroxybutyl-ThPP + CO2 (R07601, EC 1.2.4.4). Catalysed by 2-oxoisovalerate dehydrogenase E1 component subunit alpha: Celgi_3091; 2-oxoisovalerate dehydrogenase E1 component subunit beta: Celgi_3090.
* 3-Methyl-1-hydroxybutyl-ThPP + Enzyme N6-(lipoyl)lysine <=> [Dihydrolipoyllysine-residue (2-methylpropanoyl)transferase] S-(3-methylbutanoyl)dihydrolipoyllysine + Thiamin diphosphate (R07602, EC 1.2.4.4). Catalysed by 2-oxoisovalerate dehydrogenase E1 component subunit alpha: Celgi_3091; 2-oxoisovalerate dehydrogenase E1 component subunit beta: Celgi_3090.
* [Dihydrolipoyllysine-residue (2-methylpropanoyl)transferase] S-(3-methylbutanoyl)dihydrolipoyllysine => 3-Methylbutanoyl-CoA + Enzyme N6-(dihydrolipoyl)lysine. 3-Methylbutanoyl-CoA + Enzyme N6-(dihydrolipoyl)lysine <=> CoA + [Dihydrolipoyllysine-residue (2-methylpropanoyl)transferase] S-(3-methylbutanoyl)dihydrolipoyllysine (R04097, EC 2.3.1.168). Catalysed by 2-oxoisovalerate dehydrogenase E2 component (dihydrolipoyl transacylase): Celgi_3089.
* Enzyme N6-(dihydrolipoyl)lysine => Enzyme N6-(lipoyl)lysine. Enzyme N6-(dihydrolipoyl)lysine + NAD+ <=> Enzyme N6-(lipoyl)lysine + NADH + H+ (R07618, EC 1.8.1.4). Catalysed by dihydrolipoyl dehydrogenase: Celgi_1398.
* Propanoyl-CoA => (S)-Methylmalonyl-CoA. ATP + Propanoyl-CoA + HCO3- <=> ADP + Orthophosphate + (S)-Methylmalonyl-CoA (R01859, EC 6.4.1.3). Catalysed by acetyl-CoA/propionyl-CoA/long-chain acyl-CoA carboxylase, biotin carboxylase, biotin carboxyl carrier protein: Celgi_2501; propionyl-CoA/long-chain acyl-CoA carboxylase carboxyl transferase subunit: Celgi_2495.
* 3-Methyl-2-oxobutanoic acid + Thiamin diphosphate => 2-Methyl-1-hydroxypropyl-ThPP. 3-Methyl-2-oxobutanoic acid + Thiamin diphosphate <=> 2-Methyl-1-hydroxypropyl-ThPP + CO2 (R07599, EC 1.2.4.4). Catalysed by 2-oxoisovalerate dehydrogenase E1 component subunit alpha: Celgi_3091; 2-oxoisovalerate dehydrogenase E1 component subunit beta: Celgi_3090.
* 2-Methyl-1-hydroxypropyl-ThPP + Enzyme N6-(lipoyl)lysine <=> [Dihydrolipoyllysine-residue (2-methylpropanoyl)transferase] S-(2-methylpropanoyl)dihydrolipoyllysine + Thiamin diphosphate (R07600, EC 1.2.4.4). Catalysed by 2-oxoisovalerate dehydrogenase E1 component subunit alpha: Celgi_3091; 2-oxoisovalerate dehydrogenase E1 component subunit beta: Celgi_3090.
* (S)-3-Methyl-2-oxopentanoic acid + Thiamin diphosphate => 2-Methyl-1-hydroxybutyl-ThPP. (S)-3-Methyl-2-oxopentanoic acid + Thiamin diphosphate <=> 2-Methyl-1-hydroxybutyl-ThPP + CO2 (R07603, EC 1.2.4.4). Catalysed by 2-oxoisovalerate dehydrogenase E1 component subunit alpha: Celgi_3091; 2-oxoisovalerate dehydrogenase E1 component subunit beta: Celgi_3090.
* Enzyme N6-(lipoyl)lysine + 2-Methyl-1-hydroxybutyl-ThPP => [Dihydrolipoyllysine-residue (2-methylpropanoyl)transferase] S-(2-methylbutanoyl)dihydrolipoyllysine + Thiamin diphosphate. 2-Methyl-1-hydroxybutyl-ThPP + Enzyme N6-(lipoyl)lysine <=> [Dihydrolipoyllysine-residue (2-methylpropanoyl)transferase] S-(2-methylbutanoyl)dihydrolipoyllysine + Thiamin diphosphate (R07604, EC 1.2.4.4). Catalysed by 2-oxoisovalerate dehydrogenase E1 component subunit alpha: Celgi_3091; 2-oxoisovalerate dehydrogenase E1 component subunit beta: Celgi_3090.
* [Dihydrolipoyllysine-residue (2-methylpropanoyl)transferase] S-(2-methylbutanoyl)dihydrolipoyllysine => (S)-2-Methylbutanoyl-CoA + Enzyme N6-(dihydrolipoyl)lysine. (S)-2-Methylbutanoyl-CoA + Enzyme N6-(dihydrolipoyl)lysine <=> CoA + [Dihydrolipoyllysine-residue (2-methylpropanoyl)transferase] S-(2-methylbutanoyl)dihydrolipoyllysine (R03174, EC 2.3.1.168). Catalysed by 2-oxoisovalerate dehydrogenase E2 component (dihydrolipoyl transacylase): Celgi_3089.
* 2-Methylacetoacetyl-CoA => Propanoyl-CoA + Acetyl-CoA. Propanoyl-CoA + Acetyl-CoA <=> CoA + 2-Methylacetoacetyl-CoA (R00927, EC 2.3.1.16). Catalysed by acetyl-CoA acyltransferase: Celgi_1484.
* Acetyl-CoA <=> Acetoacetyl-CoA. 2 Acetyl-CoA <=> CoA + Acetoacetyl-CoA (R00238, EC 2.3.1.16, 2.3.1.9). Catalysed by acetyl-CoA C-acetyltransferase: Celgi_2731; acetyl-CoA acyltransferase: Celgi_1484.
* [Dihydrolipoyllysine-residue (2-methylpropanoyl)transferase] S-(2-methylpropanoyl)dihydrolipoyllysine => 2-Methylpropanoyl-CoA + Enzyme N6-(dihydrolipoyl)lysine. 2-Methylpropanoyl-CoA + Enzyme N6-(dihydrolipoyl)lysine <=> CoA + [Dihydrolipoyllysine-residue (2-methylpropanoyl)transferase] S-(2-methylpropanoyl)dihydrolipoyllysine (R02662, EC 2.3.1.168). Catalysed by 2-oxoisovalerate dehydrogenase E2 component (dihydrolipoyl transacylase): Celgi_3089.
* L-Valine <=> 3-Methyl-2-oxobutanoic acid. L-Valine + 2-Oxoglutarate <=> 3-Methyl-2-oxobutanoic acid + L-Glutamate (R01214, EC 2.6.1.42). Catalysed by branched-chain amino acid aminotransferase: Celgi_1567, Celgi_2378.
* L-Isoleucine <=> (S)-3-Methyl-2-oxopentanoic acid. L-Isoleucine + 2-Oxoglutarate <=> (S)-3-Methyl-2-oxopentanoic acid + L-Glutamate (R02199, EC 2.6.1.42). Catalysed by branched-chain amino acid aminotransferase: Celgi_1567, Celgi_2378.
